Oxidative phosphorylation in Amycolatopsis vancoresmycina DSM 44592

Class: Energy metabolism. Proteins placed by automatic annotation (unreviewed entries).

Member: cytochrome-c oxidase (EC 7.1.1.9). Genes: H480_37715 (R1FV71)
  4 Fe(II)-[cytochrome c] + O2 + 8 H(+)(in) = 4 Fe(III)-[cytochrome c] + 2 H2O + 4 H(+)(out) [RHEA:11436]
